Organism: Maribacter caenipelagi. Proteins placed by automatic annotation (unreviewed entries).

Member: 3-deoxy-8-phosphooctulonate synthase (EC 2.5.1.55). Genes: DFQ03_1168 (A0A4R7DC30)
  D-arabinose 5-phosphate + phosphoenolpyruvate + H2O = 3-deoxy-alpha-D-manno-2-octulosonate-8-phosphate + phosphate [RHEA:14053]

Pathway: lipopolysaccharide biosynthesis (bacterial outer membrane biogenesis) in Maribacter caenipelagi.
